Organism: Acinetobacter apis. Proteins placed by automatic annotation (unreviewed entries).

Sub-pathway: 5-aminolevulinate from L-glutamyl-tRNA(Glu)
Step 1 of 2: glutamyl-tRNA reductase (EC 1.2.1.70). Genes: hemA (SAMN05444584_1087, A0A217EF76)
  (S)-4-amino-5-oxopentanoate + tRNA(Glu) + NADP(+) = L-glutamyl-tRNA(Glu) + NADPH + H(+) [RHEA:12344]
Step 2 of 2: glutamate-1-semialdehyde 2,1-aminomutase (EC 5.4.3.8). Genes: hemL (SAMN05444584_1053, A0A217EF47)
  (S)-4-amino-5-oxopentanoate = 5-aminolevulinate [RHEA:14265]

Sub-pathway: coproporphyrinogen-III from 5-aminolevulinate
Step 1 of 4: porphobilinogen synthase (EC 4.2.1.24). Genes: SAMN05444584_0038 (A0A217ED59)
  2 5-aminolevulinate = porphobilinogen + 2 H2O + H(+) [RHEA:24064]
Step 2 of 4: hydroxymethylbilane synthase (EC 2.5.1.61). Genes: hemC (SAMN05444584_2038, A0A217EHV4)
  4 porphobilinogen + H2O = hydroxymethylbilane + 4 NH4(+) [RHEA:13185]
Step 3 of 4: uroporphyrinogen-III synthase (EC 4.2.1.75). Genes: SAMN05444584_2039 (A0A217EHS8)
  hydroxymethylbilane = uroporphyrinogen III + H2O [RHEA:18965]
Step 4 of 4: uroporphyrinogen decarboxylase (EC 4.1.1.37). Genes: hemE (SAMN05444584_0857, A0A217EFG4)
  uroporphyrinogen III + 4 H(+) = coproporphyrinogen III + 4 CO2 [RHEA:19865]

Sub-pathway: protoporphyrin-IX from protoporphyrinogen-IX
Step 1 of 1. Genes: SAMN05444584_2225 (A0A217EIL0)
  protoporphyrinogen IX + 3 A = protoporphyrin IX + 3 AH2 [RHEA:62000]

Pathway: protoporphyrin-IX biosynthesis (porphyrin-containing compound metabolism) in Acinetobacter apis.
